Atrazine degradation in Lacrimispora celerecrescens
Subsystem of [Clostridium]_celerecrescens_strain_152B_SEED_model (LuisSoares/MMinte), a genome-scale metabolic model of Lacrimispora celerecrescens. It holds 4 reactions and 5 genes.
The model file names no subsystems; reactions are grouped by the subsystem or pathway that their identifiers have in BiGG, VMH, KEGG or MetaCyc, so a group may be only a fragment of its pathway.

1. rxn04779 (rxn04779_c0), EC 3.5.4.-
   H2O + H+ + Cyromazine <-> NH3 + N-Cyclopropylammeline  (cytosol_0)
   Genes: fig|29354.3.peg.4175

2. rxn04780 (rxn04780_c0), EC 3.5.4.-
   H2O + H+ + N-Cyclopropylammeline <-> NH3 + N-Cyclopropylammelide  (cytosol_0)
   Genes: fig|29354.3.peg.4175

3. rxn04781 (rxn04781_c0), EC 3.5.4.-
   H2O + H+ + N-Cyclopropylammelide <-> Cyanuric acid + Cyclopropylamine  (cytosol_0)
   Genes: fig|29354.3.peg.4175

4. biuret amidohydrolase (rxn03849_c0), EC 3.5.1.84
   H2O + Biuret <-> NH3 + Allophanate  (cytosol_0)
   Genes: fig|29354.3.peg.1579 or RefSeq.29354.3.JPME01000020.CDS.56501.56995.rev or fig|29354.3.peg.3312 or RefSeq.29354.3.JPME01000010.CDS.223179.223589.rev